Organism: Nocardia alba. Proteins placed by automatic annotation (unreviewed entries).

Sub-pathway: L-homocysteine from S-adenosyl-L-homocysteine
Step 1 of 1: adenosylhomocysteinase (EC 3.13.2.1). Genes: ahcY (DFR71_0641, A0A4R1G0M9)
  S-adenosyl-L-homocysteine + H2O = L-homocysteine + adenosine [RHEA:21708]

Pathway: L-homocysteine biosynthesis (amino-acid biosynthesis) in Nocardia alba.
